701042.4 (emmamglass/ProbioticsAndWomensHealth): D-Arginine and D-ornithine metabolism
Organism: Mycobacterium marseillense
4 reactions and 18 genes.
The model file names no subsystems; reactions are grouped by the subsystem or pathway that their identifiers have in BiGG, VMH, KEGG or MetaCyc, so a group may be only a fragment of its pathway.
Gene identifiers with a prefix, such as mmal:CKJ54_11870, appear to be sequence matches in KEGG and can belong to other species.

1. D-Arginine:oxygen oxidoreductase (deaminating), EC 1.4.3.3
   D-Arginine + H2O + O2 -> 2-Oxo-5-guanidinopentanoate + NH3 + H2O2  (cytosol)
   Genes: mmal:CKJ54_11870

2. D-Ornithine:oxygen oxidoreductase (deaminating), EC 1.4.3.3
   D-Ornithine + H2O + O2 -> 2-Oxo-5-aminovalerate + NH3 + H2O2  (cytosol)
   Genes: mmal:CKJ54_11870

3. D-Threo-2,4-Diaminopentanoate:Nadp+ Oxidoreductase(Deaminating), EC 1.4.1.12
   2,4-Diaminopentanoate + H2O + NADP <-> 2-Amino-4-oxopentanoate + NADPH + NH3 + H+  (cytosol)
   Genes: mmal:CKJ54_01580 or myo:OEM_18860 or mmal:CKJ54_07795 or mmal:CKJ54_01475 or mmal:CKJ54_04560 or mmal:CKJ54_08100 or mmal:CKJ54_08385 or mmal:CKJ54_11160 or mdu:MDUV_00200 or mmal:CKJ54_08090 or mmal:CKJ54_09640 or mmal:CKJ54_11145 or mmal:CKJ54_23425 or myo:OEM_16720 or mmal:CKJ54_18075 or mmal:CKJ54_23650 or mmal:CKJ54_11115

4. D-threo-2,4-diaminopentanoate:NAD+ oxidoreductase (deaminating), EC 1.4.1.12
   H2O + NAD + 2,4-Diaminopentanoate <-> NADH + NH3 + H+ + 2-Amino-4-oxopentanoate  (cytosol)
   Genes: mmal:CKJ54_01580 or myo:OEM_18860 or mmal:CKJ54_07795 or mmal:CKJ54_01475 or mmal:CKJ54_04560 or mmal:CKJ54_08100 or mmal:CKJ54_08385 or mmal:CKJ54_11160 or mdu:MDUV_00200 or mmal:CKJ54_08090 or mmal:CKJ54_09640 or mmal:CKJ54_11145 or mmal:CKJ54_23425 or myo:OEM_16720 or mmal:CKJ54_18075 or mmal:CKJ54_23650 or mmal:CKJ54_11115